EMBL GEMs Tepidimonas fonticaldi PL17: Fatty acid activation
Organism: Tepidimonas fonticaldi PL17
3 reactions and 2 genes.
The model file names no subsystems; reactions are grouped by the subsystem or pathway that their identifiers have in BiGG, VMH, KEGG or MetaCyc, so a group may be only a fragment of its pathway.

- ATP + Coenzyme A + Hexadecanoate (n-C16:0) => AMP + Palmitoyl-CoA (n-C16:0CoA) + Diphosphate in the cytosol. Fatty acid  CoA ligase  hexadecanoate (EC 6.2.1.3), encoded by WP_068606283.1 or WP_082955413.1.
- ATP + Coenzyme A + Hexadecenoate (n-C16:1) => AMP + Hexadecenoyl-CoA (n-C16:1CoA) + Diphosphate in the cytosol. Fatty acid  CoA ligase  hexadecenoate, encoded by WP_082955413.1.
- ATP + Coenzyme A + Octadecenoate (n-C18:1) => AMP + Octadecenoyl-CoA (n-C18:1CoA) + Diphosphate in the cytosol. Fatty acid  CoA ligase  octadecenoate, encoded by WP_082955413.1.